Estrogen signaling pathway - Eptesicus fuscus (big brown bat)
KEGG pathway efus04915
Organism: Eptesicus fuscus (big brown bat) (Eukaryotes > Animals > Mammals > Chiroptera)
Projected from a reference pathway through KEGG orthologs, so not all of it need apply to this organism.
Class: Organismal Systems > Endocrine system

Estrogens are steroid hormones that regulate a plethora of physiological processes in mammals, including reproduction, cardiovascular protection, bone integrity, cellular homeostasis, and behavior. Estrogen mediates its cellular actions through two signaling pathways classified as "nuclear-initiated steroid signaling" and "membrane-initiated steroid signaling". In the "nuclear" pathway, estrogen binds either ERalpha or ERbeta, which in turn translocates to the nucleus, binds DNA at ERE elements and activates the expression of ERE-dependent genes. In "membrane" pathway, Estrogen can exert its actions through a subpopulation of ER at the plasma membrane (mER) or novel G-protein coupled E2 receptors (GPER). Upon activation of these receptors various signaling pathways (i.e. Ca2+, cAMP, protein kinase cascades) are rapidly activated and ultimately influence downstream transcription factors.

## Interactions and regulation (reference wiring, genes placed by orthology)
- Estradiol-17beta binds ESR1/ESR2.
- Estradiol-17beta activates GPER1.
- GPER1 activates GNAS/103285922 [GNAS].
- GNAS/103285922 [GNAS] activates SRC and ADCY1 group (ADCY1, ADCY2, ADCY3, ADCY4, ADCY5, ADCY6, ADCY7, ADCY8, ADCY9).
- SRC activates MMP2/MMP9.
- MMP2/MMP9 activates HBEGF.
- HBEGF activates HBEGF.
- HBEGF activates EGFR.
- EGFR activates SHC1 group (SHC1, SHC2, SHC3, SHC4) and PIK3CA group (PIK3CA, PIK3CB, PIK3CD, PIK3R2, PIK3R1, PIK3R3).
- SHC1 group activates GRB2.
- GRB2 activates SOS2/SOS1.
- SOS2/SOS1 activates HRAS/KRAS/NRAS.
- HRAS/KRAS/NRAS activates RAF1.
- RAF1 activates MAP2K1/MAP2K2.
- MAP2K1/MAP2K2 activates MAPK1/MAPK3.
- MAPK1/MAPK3 activates ESR1/ESR2 and CREB1 group (CREB1, ATF2, ATF4, CREB3, CREB3L1, CREB3L2, CREB3L4, CREB3L3, CREB5, ATF6B) by phosphorylation.
- ESR1/ESR2 binds FOS/JUN/SP1.
- PIK3CA group indirectly activates AKT2/AKT1/AKT3.
- ADCY1 group activates 3',5'-Cyclic AMP.
- 3',5'-Cyclic AMP activates PRKACA/PRKACB.
- PRKACA/PRKACB inhibits RAF1.
- The complex of NCOA1/NCOA2/NCOA3 + ESR1/ESR2 induces expression of BCL2, EBAG9/103293276 [EBAG9], KRT10 group (KRT10, KRT25, KRT27, KRT28, KRT12, KRT23, KRT39, KRT40, KRT15, KRT19, KRT17, KRT20, KRT16, KRT35, KRT36, KRT32, KRT13, KRT18, KRT24, 103291026 [KRT1], 103291037 [KRT1], 129147346 [KRT1], 103289126 [KRT1], 103289291 [KRT1], 103289300 [KRT1], 103289339 [KRT1], 103291048 [KRT1], 103291120 [KRT1], 103291059 [KRT1]), CTSD, TFF1, PGR and GREB1.
- The complex of NCOA1/NCOA2/NCOA3 + ESR1/ESR2 induces expression of TFF1, PGR, TGFA and RARA.
- POMC activates OPRM1.
- OPRM1 activates GNAI3 group (GNAI3, GNAI1, GNAI2, GNAO1).
- GNAI3 group activates KCNJ3 group (KCNJ3, KCNJ6, KCNJ9, KCNJ5).
- 4-Aminobutanoate activates GABBR2/GABBR1.
- GABBR2/GABBR1 activates GNAI3 group.
- GRM1 activates 129147180 [GNAQ].
- 129147180 [GNAQ] activates PLCB3 group (PLCB3, PLCB2, PLCB1, PLCB4).
- PLCB3 group activates Diacylglycerol and D-myo-Inositol 1,4,5-trisphosphate.
- D-myo-Inositol 1,4,5-trisphosphate activates ITPR1/ITPR2/ITPR3.
- Diacylglycerol activates PRKCD.
- PRKCD activates ADCY1 group.
- PRKACA/PRKACB inhibits KCNJ3 group.
- PRKACA/PRKACB activates CREB1 group by phosphorylation.
- Calcium cation activates CALM1 group (CALM1, CALML5, CALM2, CALM3, CALML4, CALML6, 103304916 [CALM], 103298573 [CALM], 103293186 [CALM], 129148572 [CALM]).
- CALM1 group activates NOS3.
- NOS3 activates Nitric oxide.
- Nitric oxide activates CREB1 group.
- Estradiol-17beta activates ESR1/ESR2.
- ESR1/ESR2 activates SRC.
- SRC activates PIK3CA group and HRAS/KRAS/NRAS.
- AKT2/AKT1/AKT3 activates NOS3.

## Genes
- ESR1 (103301582): estrogen receptor [K08550]
- ESR2 (103283663): estrogen receptor beta [K08551]
- HSP90AB1 (103296621): heat shock protein HSP 90-beta [K04079]
- HSP90AA1 (103298031): heat shock protein HSP 90-alpha [K04079]
- HSP90B1 (103288948): endoplasmin isoform X1 [K09487]
- FKBP4 (103288021): peptidyl-prolyl cis-trans isomerase FKBP4 [K09571; EC 5.2.1.8]
- 103305001: LOW QUALITY PROTEIN: peptidyl-prolyl cis-trans isomerase FKBP5-like [K09571; EC 5.2.1.8]
- FKBP5 (103295516): peptidyl-prolyl cis-trans isomerase FKBP5 isoform X1 [K09571; EC 5.2.1.8]
- 103300460: heat shock 70 kDa protein 1-like [K03283]
- 103300527: heat shock 70 kDa protein 1-like [K03283]
- 103304878: LOW QUALITY PROTEIN: heat shock cognate 71 kDa protein-like [K03283]
- HSPA8 (103301961): heat shock cognate 71 kDa protein [K03283]
- 103300528: heat shock 70 kDa protein 1 [K03283]
- 103297281: LOW QUALITY PROTEIN: heat shock cognate 71 kDa protein-like [K03283]
- NCOA1 (103305555): nuclear receptor coactivator 1 [K09101; EC 2.3.1.48]
- NCOA2 (103293952): nuclear receptor coactivator 2 [K11255]
- NCOA3 (103304346): nuclear receptor coactivator 3 isoform X1 [K11256; EC 2.3.1.48]
- BCL2 (103303728): apoptosis regulator Bcl-2 isoform X3 [K02161]
- EBAG9 (103287672): receptor-binding cancer antigen expressed on SiSo cells [K22455]
- 103293276: receptor-binding cancer antigen expressed on SiSo cells-like [K22455]
- 103291026: keratin, type I cuticular Ha3-I [K07604]
- 103291037: LOW QUALITY PROTEIN: keratin, type I cuticular Ha4-like [K07604]
- 129147346: keratin, type I cuticular Ha7-like [K07604]
- KRT10 (103290965): keratin, type I cytoskeletal 10 isoform X1 [K07604]
- KRT25 (129147006): keratin, type I cytoskeletal 25 [K07604]
- 103289126: keratin, type I cytoskeletal 26 [K07604]
- KRT27 (103289140): keratin, type I cytoskeletal 27 isoform X2 [K07604]
- KRT28 (103289156): keratin, type I cytoskeletal 28 [K07604]
- KRT12 (103289165): keratin, type I cytoskeletal 12 [K07604]
- KRT23 (103289173): keratin, type I cytoskeletal 23 [K07604]
- KRT39 (103289184): keratin, type I cytoskeletal 39 [K07604]
- KRT40 (103289193): keratin, type I cytoskeletal 40 [K07604]
- 103289291: keratin, type I cuticular Ha3-I [K07604]
- 103289300: keratin, type I cuticular Ha8-like [K07604]
- KRT15 (103289320): keratin, type I cytoskeletal 15 [K07604]
- KRT19 (103289329): keratin, type I cytoskeletal 19 [K07604]
- 103289339: keratin, type I cytoskeletal 14 [K07604]
- KRT17 (103289345): keratin, type I cytoskeletal 17 [K07604]
- KRT20 (103290975): keratin, type I cytoskeletal 20 [K07604]
- 103291048: keratin, type I cuticular Ha1 [K07604]
- KRT16 (103291111): keratin, type I cytoskeletal 16 [K07604]
- 103291120: keratin, type I cytoskeletal 42 [K07604]
- KRT35 (103289311): keratin, type I cuticular Ha5 [K07604]
- KRT36 (103291081): keratin, type I cuticular Ha6 [K07604]
- KRT32 (103291070): keratin, type I cuticular Ha2 [K07604]
- KRT13 (103291090): keratin, type I cytoskeletal 13 [K07604]
- 103291059: keratin, type I cuticular Ha7-like [K07604]
- KRT18 (103285552): keratin, type I cytoskeletal 18 [K07604]
- KRT24 (103289116): keratin, type I cytoskeletal 24 [K07604]
- CTSD (103303253): cathepsin D [K01379; EC 3.4.23.5]
- GREB1 (103283173): protein GREB1 [K27477]
- TFF1 (103289890): trefoil factor 1 [K22456]
- PGR (103292998): progesterone receptor [K08556]
- TGFA (103291446): protransforming growth factor alpha [K08774]
- RARA (103289024): retinoic acid receptor alpha isoform X1 [K08527]
- FOS (103283560): protein c-Fos [K04379]
- JUN (103284067): transcription factor Jun [K04448]
- SP1 (103285347): transcription factor Sp1 isoform X1 [K04684]
- GPER1 (103299211): G-protein coupled estrogen receptor 1 [K04246]
- GNAS (103285782): guanine nucleotide-binding protein G(s) subunit alpha isoform X4 [K04632]
- 103285922: neuroendocrine secretory protein 55-like [K04632]
- SRC (103293309): proto-oncogene tyrosine-protein kinase Src [K05704; EC 2.7.10.2]
- MMP2 (103295886): 72 kDa type IV collagenase [K01398; EC 3.4.24.24]
- MMP9 (103301946): matrix metalloproteinase-9 [K01403; EC 3.4.24.35]
- HBEGF (103286010): proheparin-binding EGF-like growth factor isoform X2 [K08523]
- ADCY1 (103303616): adenylate cyclase type 1 [K08041; EC 4.6.1.1]
- ADCY2 (103305103): adenylate cyclase type 2 [K08042; EC 4.6.1.1]
- ADCY3 (103305553): adenylate cyclase type 3 [K08043; EC 4.6.1.1]
- ADCY4 (103301470): adenylate cyclase type 4 [K08044; EC 4.6.1.1]
- ADCY5 (103298761): adenylate cyclase type 5 [K08045; EC 4.6.1.1]
- ADCY6 (103285248): adenylate cyclase type 6 isoform X1 [K08046; EC 4.6.1.1]
- ADCY7 (103295862): adenylate cyclase type 7 [K08047; EC 4.6.1.1]
- ADCY8 (103302409): adenylate cyclase type 8 [K08048; EC 4.6.1.1]
- ADCY9 (103286155): adenylate cyclase type 9 isoform X1 [K08049; EC 4.6.1.1]
- PRKACA (103300989): cAMP-dependent protein kinase catalytic subunit alpha isoform X2 [K04345; EC 2.7.11.11]
- PRKACB (103284158): cAMP-dependent protein kinase catalytic subunit beta [K04345; EC 2.7.11.11]
- CREB1 (103289363): cyclic AMP-responsive element-binding protein 1 isoform X1 [K05870]
- ATF2 (103283488): cyclic AMP-dependent transcription factor ATF-2 [K04450]
- ATF4 (103288848): cyclic AMP-dependent transcription factor ATF-4 [K04374]
- CREB3 (103286442): cyclic AMP-responsive element-binding protein 3 isoform X1 [K09048]
- CREB3L1 (103290849): cyclic AMP-responsive element-binding protein 3-like protein 1 [K09048]
- CREB3L2 (103294106): cyclic AMP-responsive element-binding protein 3-like protein 2 [K09048]
- CREB3L4 (103298930): cyclic AMP-responsive element-binding protein 3-like protein 4 [K09048]
- CREB3L3 (103294228): cyclic AMP-responsive element-binding protein 3-like protein 3 [K09048]
- CREB5 (103291632): cyclic AMP-responsive element-binding protein 5 [K09047]
- ATF6B (103300452): cyclic AMP-dependent transcription factor ATF-6 beta [K09049]
- EGFR (103294241): epidermal growth factor receptor [K04361; EC 2.7.10.1]
- SHC1 (103298913): SHC-transforming protein 1 isoform X1 [K06279]
- SHC2 (103294446): SHC-transforming protein 2 isoform X1 [K17447]
- SHC3 (103297925): SHC-transforming protein 3 [K17448]
- SHC4 (103287410): SHC-transforming protein 4 [K17449]
- GRB2 (103298291): growth factor receptor-bound protein 2 isoform X1 [K04364]
- SOS2 (103283761): son of sevenless homolog 2 isoform X1 [K03099]
- SOS1 (103305666): son of sevenless homolog 1 [K03099]
- HRAS (103302548): GTPase HRas isoform X1 [K02833]
- KRAS (103285154): GTPase KRas isoform X1 [K07827]
- NRAS (103291212): GTPase NRas [K07828]
- RAF1 (103295757): RAF proto-oncogene serine/threonine-protein kinase isoform X1 [K04366; EC 2.7.11.1]
- MAP2K1 (103283794): dual specificity mitogen-activated protein kinase kinase 1 isoform X2 [K04368; EC 2.7.12.2]
- MAP2K2 (103294231): dual specificity mitogen-activated protein kinase kinase 2 [K04369; EC 2.7.12.2]
- MAPK1 (103287001): mitogen-activated protein kinase 1 isoform X1 [K04371; EC 2.7.11.24]
- MAPK3 (103296283): mitogen-activated protein kinase 3 [K04371; EC 2.7.11.24]
- PIK3CA (103286747): phosphatidylinositol 4,5-bisphosphate 3-kinase catalytic subunit alpha isoform [K00922; EC 2.7.1.153]
- PIK3CB (103296140): phosphatidylinositol 4,5-bisphosphate 3-kinase catalytic subunit beta isoform isoform X1 [K00922; EC 2.7.1.153]
- PIK3CD (103295411): phosphatidylinositol 4,5-bisphosphate 3-kinase catalytic subunit delta isoform isoform X1 [K00922; EC 2.7.1.153]
- PIK3R2 (103299551): phosphatidylinositol 3-kinase regulatory subunit beta [K02649]
- PIK3R1 (103305161): phosphatidylinositol 3-kinase regulatory subunit alpha isoform X1 [K02649]
- PIK3R3 (103294784): phosphatidylinositol 3-kinase regulatory subunit gamma [K02649]
- AKT2 (103284312): RAC-beta serine/threonine-protein kinase isoform X2 [K04456; EC 2.7.11.1]
- AKT1 (103301793): RAC-alpha serine/threonine-protein kinase isoform X1 [K04456; EC 2.7.11.1]
- AKT3 (103293483): RAC-gamma serine/threonine-protein kinase [K04456; EC 2.7.11.1]
- GABBR2 (103286397): gamma-aminobutyric acid type B receptor subunit 2 [K04615]
- GABBR1 (103300502): gamma-aminobutyric acid type B receptor subunit 1 [K04615]
- GNAI3 (103291154): guanine nucleotide-binding protein G(i) subunit alpha-3 [K04630]
- GNAI1 (103293295): guanine nucleotide-binding protein G(i) subunit alpha-1 isoform X1 [K04630]
- GNAI2 (103298642): guanine nucleotide-binding protein G(i) subunit alpha-2 [K04630]
- GNAO1 (103295848): guanine nucleotide-binding protein G(o) subunit alpha isoform X3 [K04534]
- KCNJ3 (103283400): G protein-activated inward rectifier potassium channel 1 [K04997]
- KCNJ6 (103289816): G protein-activated inward rectifier potassium channel 2 [K05000]
- KCNJ9 (103297575): G protein-activated inward rectifier potassium channel 3 [K05002]
- KCNJ5 (103286923): G protein-activated inward rectifier potassium channel 4 [K04999]
- POMC (103305549): pro-opiomelanocortin [K05228]
- OPRM1 (103297947): mu-type opioid receptor [K04215]
- PRKCD (103290422): protein kinase C delta type [K06068; EC 2.7.11.13]
- 129147180: guanine nucleotide-binding protein G(q) subunit alpha [K04634]
- PLCB3 (103302044): 1-phosphatidylinositol 4,5-bisphosphate phosphodiesterase beta-3 [K05858; EC 3.1.4.11]
- PLCB2 (103287505): LOW QUALITY PROTEIN: 1-phosphatidylinositol 4,5-bisphosphate phosphodiesterase beta-2 [K05858; EC 3.1.4.11]
- PLCB1 (103285666): 1-phosphatidylinositol 4,5-bisphosphate phosphodiesterase beta-1 [K05858; EC 3.1.4.11]
- PLCB4 (103285667): 1-phosphatidylinositol 4,5-bisphosphate phosphodiesterase beta-4 [K05858; EC 3.1.4.11]
- ITPR1 (103300420): inositol 1,4,5-trisphosphate receptor type 1 [K04958]
- ITPR2 (103285158): inositol 1,4,5-trisphosphate receptor type 2 [K04959]
- ITPR3 (103303043): inositol 1,4,5-trisphosphate receptor type 3 [K04960]
- CALM1 (103292236): calmodulin-1 isoform X2 [K02183]
- CALML5 (103298572): calmodulin-like protein 5 [K02183]
- 103304916: calmodulin-1-like [K02183]
- CALM2 (103305414): calmodulin-2 [K02183]
- CALM3 (103297693): calmodulin-3 isoform X1 [K02183]
- 103298573: calmodulin-like protein 3 [K02183]
- 103293186: calmodulin-1-like [K02183]
- 129148572: calmodulin-1-like [K02183]
- CALML4 (103283955): LOW QUALITY PROTEIN: calmodulin-like protein 4 [K02183]
- CALML6 (129150189): calmodulin-like protein 6 [K02183]
- NOS3 (103301781): nitric oxide synthase, endothelial isoform X1 [K13242; EC 1.14.13.39]
- GRM1 (103303960): metabotropic glutamate receptor 1 [K04603]

## Compounds on the reference map, across all species
Calcium cation; Diacylglycerol; Potassium cation; 4-Aminobutanoate; Nitric oxide; 3',5'-Cyclic AMP; Estradiol-17beta; D-myo-Inositol 1,4,5-trisphosphate

## Related pathways
- MAPK signaling pathway; Calcium signaling pathway; PI3K-Akt signaling pathway; Vascular smooth muscle contraction; GABAergic synapse; Ovarian steroidogenesis
